Benzoate degradation - Brucella abortus 2308
KEGG pathway bmf00362
Organism: Brucella abortus 2308 (Prokaryotes > Bacteria > Alphaproteobacteria > Brucella)
Genes are placed on KEGG's reference pathway by orthology. The organism may not use every step.
Class: Metabolism > Xenobiotics biodegradation and metabolism

Reactions
- 2-Oxo-2,3-dihydrofuran-5-acetate => 3-Oxoadipate. 2-Oxo-2,3-dihydrofuran-5-acetate + H2O <=> 3-Oxoadipate (R02991, EC 3.1.1.24). Catalysed by 3-oxoadipate enol-lactonase: pcaL (BAB2_0598).
- Cyclohexane-1-carboxylate => trans-4-Hydroxycyclohexanecarboxylate. Cyclohexane-1-carboxylate + 2 Reduced ferredoxin + Oxygen + 2 H+ <=> trans-4-Hydroxycyclohexanecarboxylate + 2 Oxidized ferredoxin + H2O (R13327, EC 1.14.15.40). Catalysed by 3-phenylpropionate/trans-cinnamate dioxygenase ferredoxin reductase component: BAB2_0511; ferredoxin, 2Fe-2S: BAB1_1045.
- Catechol => 2-Hydroxymuconate semialdehyde. Catechol + Oxygen <=> 2-Hydroxymuconate semialdehyde (R00816, EC 1.13.11.2). Catalysed by catechol 2,3-dioxygenase: BAB1_0867.
- 3-Oxoadipate => 3-Oxoadipyl-CoA. Succinyl-CoA + 3-Oxoadipate <=> Succinate + 3-Oxoadipyl-CoA (R02990, EC 2.8.3.6). Catalysed by 3-oxoadipate CoA-transferase, alpha subunit: pcaI (BAB2_0604); 3-oxoadipate CoA-transferase, beta subunit: pcaJ (BAB2_0605).
- 3-Oxoadipyl-CoA => Succinyl-CoA + Acetyl-CoA. Succinyl-CoA + Acetyl-CoA <=> CoA + 3-Oxoadipyl-CoA (R00829, EC 2.3.1.174). Catalysed by 3-oxoadipyl-CoA thiolase: pcaF (BAB2_0606).
- 3,4-Dihydroxybenzoate => 3-Carboxy-cis,cis-muconate. 3,4-Dihydroxybenzoate + Oxygen <=> 3-Carboxy-cis,cis-muconate (R01631, EC 1.13.11.3). Catalysed by protocatechuate 3,4-dioxygenase, alpha subunit: pcaG (BAB2_0595); protocatechuate 3,4-dioxygenase, beta subunit: pcaH (BAB2_0596).
- 3-Carboxy-cis,cis-muconate => 2-Carboxy-2,5-dihydro-5-oxofuran-2-acetate. 2-Carboxy-2,5-dihydro-5-oxofuran-2-acetate <=> 3-Carboxy-cis,cis-muconate (R03307, EC 5.5.1.2). Catalysed by 3-carboxy-cis,cis-muconate cycloisomerase: BAB2_0594.
- 2-Carboxy-2,5-dihydro-5-oxofuran-2-acetate <=> 2-Oxo-2,3-dihydrofuran-5-acetate. 2-Carboxy-2,5-dihydro-5-oxofuran-2-acetate <=> 2-Oxo-2,3-dihydrofuran-5-acetate + CO2 (R03470, EC 4.1.1.44). Catalysed by 4-carboxymuconolactone decarboxylase: pcaC (BAB2_0597).
- 3-Hydroxypimeloyl-CoA => 3-Oxopimeloyl-CoA. 3-Hydroxypimeloyl-CoA + NAD+ <=> 3-Oxopimeloyl-CoA + NADH + H+ (R05305, EC 1.1.1.35). Catalysed by 3-hydroxyacyl-CoA dehydrogenase / enoyl-CoA hydratase / 3-hydroxybutyryl-CoA epimerase: BAB2_0444.
- Glutaryl-CoA => Crotonoyl-CoA. Glutaryl-CoA + Electron-transferring flavoprotein <=> Crotonoyl-CoA + Reduced electron-transferring flavoprotein + CO2 (R02488, EC 1.3.8.6). Catalysed by glutaryl-CoA dehydrogenase: BAB1_1109.
- Crotonoyl-CoA => (S)-3-Hydroxybutanoyl-CoA. (S)-3-Hydroxybutanoyl-CoA <=> Crotonoyl-CoA + H2O (R03026, EC 4.2.1.17). Catalysed by enoyl-CoA hydratase: BAB1_2185, BAB2_1046; 3-hydroxyacyl-CoA dehydrogenase / enoyl-CoA hydratase / 3-hydroxybutyryl-CoA epimerase: BAB2_0444.
- (S)-3-Hydroxybutanoyl-CoA => Acetoacetyl-CoA. (S)-3-Hydroxybutanoyl-CoA + NADP+ <=> Acetoacetyl-CoA + NADPH + H+ (R01976, EC 1.1.1.157). Catalysed by 3-hydroxybutyryl-CoA dehydrogenase: BAB1_1970, BAB2_1045.
- Acetoacetyl-CoA => Acetyl-CoA. 2 Acetyl-CoA <=> CoA + Acetoacetyl-CoA (R00238, EC 2.3.1.9). Catalysed by acetyl-CoA C-acetyltransferase: phbA-1 (BAB1_1783), BAB2_0443, phbA-2 (BAB2_0790).
- 3-Sulfocatechol => 2-Hydroxymuconate. 3-Sulfocatechol + Oxygen + H2O <=> 2-Hydroxymuconate + Sulfite (R07795, EC 1.13.11.2). Catalysed by catechol 2,3-dioxygenase: BAB1_0867.

Compounds on the reference map, across all species
Pyruvate; Acetyl-CoA; Oxaloacetate; Acetaldehyde; Catechol; Succinyl-CoA; Phenol; 4-Hydroxybenzoate; Benzoate; 2,3-Dihydroxybenzoate; 3,4-Dihydroxybenzoate; Acetoacetyl-CoA; Benzoyl-CoA; Glutaryl-CoA; Hydroquinone; 3-Hydroxybenzoate; 2-Hydroxy-2,4-pentadienoate; 2,5-Dihydroxybenzoate; 2-Hydroxymuconate semialdehyde; 3-Oxoadipate; Crotonoyl-CoA; Pimeloyl-CoA; (S)-3-Hydroxybutanoyl-CoA; 3-Carboxy-cis,cis-muconate; 2-Carboxy-2,5-dihydro-5-oxofuran-2-acetate; Benzene; Resorcinol; 2-Maleylacetate; 3-Oxoadipyl-CoA; Glutaconyl-1-CoA; cis,cis-Muconate; 2-Hydroxymuconate; 4-Methoxybenzoate; Benzene-1,2,4-triol; 4-Hydroxybenzoyl-CoA; gamma-Oxalocrotonate; 2-Oxo-2,3-dihydrofuran-5-acetate; 4-Hydroxy-2-oxopentanoate; 2-Pyrone-4,6-dicarboxylate; 3-Hydroxy-cis,cis-muconate; 4-Oxocyclohexanecarboxylate; cis-1,2-Dihydrobenzene-1,2-diol; 4-Carboxy-4-hydroxy-2-oxoadipate; (1E,3E)-4-Hydroxybuta-1,3-diene-1,2,4-tricarboxylate; trans-4-Hydroxycyclohexanecarboxylate; (1E)-4-Oxobut-1-ene-1,2,4-tricarboxylate; 3-Carboxy-2-hydroxymuconate semialdehyde; 4-Carboxy-2-hydroxymuconate semialdehyde; 3-Carboxy-2,5-dihydro-5-oxofuran-2-acetate; 2-Hydroxy-2-hydropyrone-4,6-dicarboxylate; Parapyruvate; 4-Methylene-2-oxoglutarate; (1R,6S)-1,6-Dihydroxycyclohexa-2,4-diene-1-carboxylate; Cyclohexa-1,5-diene-1-carbonyl-CoA; 2-Aminobenzenesulfonate; 3-Sulfocatechol; 3-Hydroxypimeloyl-CoA; 3-Oxopimeloyl-CoA; 6-Carboxyhex-2-enoyl-CoA; 6-Hydroxycyclohex-1-ene-1-carbonyl-CoA; Cyclohexa-2,5-diene-1-carbonyl-CoA; Cyclohexa-1,4-diene-1-carbonyl-CoA; Cyclohex-1-ene-1-carbonyl-CoA; 2-Hydroxycyclohexane-1-carbonyl-CoA; 2-Oxocyclohexane-1-carbonyl-CoA; 6-Oxocyclohex-1-ene-1-carbonyl-CoA; Cyclohexane-1-carboxylate; Cyclohexane-1-carbonyl-CoA; 5-Carboxy-2-pentenoyl-CoA; (S)-5-Oxo-2,5-dihydrofuran-2-acetate; 3,4-Didehydroadipyl-CoA; 3,4-Didehydroadipyl-CoA semialdehyde; 2,3-Epoxy-2,3-dihydrobenzoyl-CoA; 2,6-Dihydroxybenzoate; cis-4-Hydroxycyclohexane-1-carboxylate; 4-Oxocyclohex-2-ene-1-carboxylate; 4-Oxocyclohex-2,5-dienecarboxylate

Related pathways
- Glycolysis / Gluconeogenesis; Citrate cycle (TCA cycle); Tyrosine metabolism; Phenylalanine metabolism; Chlorocyclohexane and chlorobenzene degradation; Aminobenzoate degradation; Folate biosynthesis
